Organism: Candidatus Nitrotoga arctica 6680, genome GCF_918378365.1 (Betaproteobacteria); 9 of 12 orthologous groups of one pathway present.

- AtpA, FoF1-type ATP synthase, alpha subunit (COG0056; EC 7.1.2.2): MKZ32_RS15280 (WP_239798052.1, 513 aa)
- AtpD, FoF1-type ATP synthase, beta subunit (COG0055; EC 7.1.2.2): MKZ32_RS15290 (WP_173054157.1, 473 aa)
- AtpG, FoF1-type ATP synthase, gamma subunit (COG0224; EC 7.1.2.2): MKZ32_RS15285 (WP_239798053.1, 289 aa)
- AtpH, FoF1-type ATP synthase, delta subunit (COG0712; EC 7.1.2.2): MKZ32_RS15275 (WP_239798051.1, 177 aa)
- AtpC, FoF1-type ATP synthase, epsilon subunit (COG0355; EC 7.1.2.2): MKZ32_RS15295 (WP_239798054.1, 142 aa)
- AtpB, FoF1-type ATP synthase, membrane subunit a (COG0356; EC 7.1.2.2): MKZ32_RS15260 (WP_239798049.1, 286 aa)
- AtpF, FoF1-type ATP synthase, membrane subunit b or b' (COG0711; EC 7.1.2.2): MKZ32_RS15270 (WP_239798050.1, 156 aa)
- AtpE, FoF1-type ATP synthase, membrane subunit c/Archaeal/vacuolar-type H+-ATPase, subunit K (COG0636; EC 7.1.2.2): MKZ32_RS15265 (WP_173054147.1, 80 aa)
- AtpI, FoF1-type ATP synthase accessory protein AtpI (COG3312; EC 7.1.2.2): MKZ32_RS15255 (WP_239798178.1, 126 aa)
Not found in this genome: AtpZ (COG5336), Atp1 (COG5756), AtpR (COG5757)

Pathway or system: FoF1-type ATP synthase.
